Organism: Kurthia sibirica. Proteins placed by automatic annotation (unreviewed entries).

Sub-pathway: D-glyceraldehyde 3-phosphate and acetaldehyde from 2-deoxy-alpha-D-ribose 1-phosphate
Step 2 of 2: deoxyribose-phosphate aldolase (EC 4.1.2.4). Genes: deoC (DEX24_11390, A0A2U3AK03), deoC (DEX24_03555, A0A2U3APF9)
  2-deoxy-D-ribose 5-phosphate = D-glyceraldehyde 3-phosphate + acetaldehyde [RHEA:12821]

Pathway: 2-deoxy-D-ribose 1-phosphate degradation (carbohydrate degradation) in Kurthia sibirica.
